Degradation of beta-catenin by the destruction complex

Organism: Caenorhabditis elegans
Source: Reactome R-CEL-195253

Inferred computationally, by protein orthology, from the curated human pathway; names of forms and residue numbers follow that pathway's proteins.

PMID: 17143292

Part of: Signaling by WNT
Child pathways:
- Repression of WNT target genes
- Beta-catenin phosphorylation cascade

Steps in order:

1. Phosphorylation of APC component of the destruction complex
Inputs: ATP + p-S33,S37,T41,S45-beta-catenin:p-AXIN:GSK3:CK1alpha:ub-APC:PP2A:AMER1 complex
Outputs: ADP + p-S33,S37,T41,S45 CTNNB1:p-AXIN:CK1alpha:GSK3B:phospho-ub-APC (20 aa repeat region):PP2A:AMER1 complex
Takes place in: cytosol
Catalysed by: p-S33,S37,T41,S45-beta-catenin:p-AXIN:GSK3:CK1alpha:ub-APC:PP2A:AMER1 complex, protein serine/threonine kinase activity (active unit: CK1alpha (GSK3)) (EC 2.7.11.-)
Where:
  p-S33,S37,T41,S45-beta-catenin:p-AXIN:GSK3:CK1alpha:ub-APC:PP2A:AMER1 complex = complex of p-AXIN:GSK3:CK1alpha:ub-APC:PP2A:AMER1 complex, phospho-hmp-2 {O-phospho-L-serine at 45, O-phospho-L-threonine at 41, O-phospho-L-serine at 37, O-phospho-L-serine at 33}
  p-AXIN:GSK3:CK1alpha:ub-APC:PP2A:AMER1 complex = complex of CSNK1A1 (kin-19), PP2A, Ghost homologue of AMER1, Homologues of GSK3B, phospho-pry-1 {O-phospho-L-threonine at 481, O-phospho-L-serine at 486, O-phospho-L-serine at 493}, apr-1 {ubiquitinylated lysine}
  PP2A = complex of PP2A-subunit A, PP2A regulatory subunit B56, PP2A-catalytic subunit C
  PP2A-subunit A = any of paa-1
  PP2A regulatory subunit B56 = any of pptr-1, pptr-2
  PP2A-catalytic subunit C = any of PPP2CA (let-92)
  Homologues of GSK3B = any of GSK3B (gskl-1), GSK3B (C44H4.6), GSK3B (gsk-3)
  p-S33,S37,T41,S45 CTNNB1:p-AXIN:CK1alpha:GSK3B:phospho-ub-APC (20 aa repeat region):PP2A:AMER1 complex = complex of CSNK1A1 (kin-19), PP2A, Ghost homologue of AMER1, Homologues of GSK3B, phospho-apr-1, phospho-pry-1 {O-phospho-L-threonine at 481, O-phospho-L-serine at 486, O-phospho-L-serine at 493}, phospho-hmp-2 {O-phospho-L-serine at 45, O-phospho-L-threonine at 41, O-phospho-L-serine at 37, O-phospho-L-serine at 33}
  phospho-apr-1: with phosphorylated residue, ubiquitinylated lysine
PMID: 11707392, 16753179, 15327769, 17143292, 12628243
Follows, from another pathway: Phosphorylation of phospho-(Ser45,Thr41,Ser37) at Ser33 by GSK-3 (in Beta-catenin phosphorylation cascade)
Followed by: step 2

2. Dissociation of beta-catenin from Axin and association of beta catenin with phospho-(20 aa) APC in the detruction complex
Inputs: p-S33,S37,T41,S45 CTNNB1:p-AXIN:CK1alpha:GSK3B:phospho-ub-APC (20 aa repeat region):PP2A:AMER1 complex
Outputs: p-S33,S37,T41,S45 CTNNB1:p-AXIN:CK1alpha:GSK3B:phospho-ub-APC (20 aa repeat region):PP2A:AMER1 complex
Takes place in: cytosol
PMID: 16753179, 15327769, 15327768
Followed by: step 3

3. Association of beta-catenin with the RBX1:SCF(beta-TrCP1) ubiquitin ligase complex
Inputs: BTRC:CUL1:RBX1:SKP1 + p-S33,S37,T41,S45 CTNNB1:p-AXIN:CK1alpha:GSK3B:phospho-ub-APC (20 aa repeat region):PP2A:AMER1 complex
Outputs: RBX1:SKP1:CUL1:beta-TrCP1:phosphorylated beta-catenin complex
Takes place in: cytosol
Where:
  BTRC:CUL1:RBX1:SKP1 = complex of cul-1, RBX1 (rbx-1), Ghost homologue of BTRC, skr-1
  RBX1:SKP1:CUL1:beta-TrCP1:phosphorylated beta-catenin complex = complex of BTRC:CUL1:RBX1:SKP1, p-S33,S37,T41,S45 CTNNB1:p-AXIN:CK1alpha:GSK3B:phospho-ub-APC (20 aa repeat region):PP2A:AMER1 complex
PMID: 10023660, 9990852
Followed by: step 4

4. Multi-ubiquitination of phospho-beta-catenin by RBX1:SCF(beta-TrCP1)
Inputs: RBX1:SKP1:CUL1:beta-TrCP1:phosphorylated beta-catenin complex + 4 ubiquitin
Outputs: ubiquitinated phospho-beta-catenin:RBX1:SCF(beta-TrCP1) complex
Takes place in: cytosol
Where:
  ubiquitin = any of UBB(1-76) (F52C6.3), UBB(77-152) (F52C6.3), UBB(153-228) (F52C6.3), Homologues of UBC(1-76), Homologues of UBC(77-152), Homologues of UBC(153-228), Homologues of UBC(229-304), Homologues of UBC(305-380), Homologues of UBC(381-456), Homologues of UBC(457-532), Homologues of UBC(533-608), Homologues of UBC(609-684)
  Homologues of UBC(1-76) = any of ubq-1, ubq-2
  Homologues of UBC(77-152) = any of ubq-1, ubq-2
  Homologues of UBC(153-228) = any of ubq-1, ubq-2
  Homologues of UBC(229-304) = any of ubq-1, ubq-2
  Homologues of UBC(305-380) = any of ubq-1, ubq-2
  Homologues of UBC(381-456) = any of ubq-1, ubq-2
  Homologues of UBC(457-532) = any of ubq-1, ubq-2
  Homologues of UBC(533-608) = any of ubq-1, ubq-2
  Homologues of UBC(609-684) = any of ubq-1, ubq-2
  ubiquitinated phospho-beta-catenin:RBX1:SCF(beta-TrCP1) complex = complex of RBX1:SKP1:CUL1:beta-TrCP1:phosphorylated beta-catenin complex, 4 ubiquitin
PMID: 12820959
Followed by: step 5

5. Degradation of ubiquitinated beta catenin by the proteasome
Inputs: ubiquitinated phospho-beta-catenin:RBX1:SCF(beta-TrCP1) complex
Outputs: p-AXIN:CK1alpha:GSK3B:phospho-APC (20 aa repeat region):PP2A:AMER1 complex + BTRC:CUL1:RBX1:SKP1 + 4 ubiquitin
Takes place in: cytosol
Catalysed by: 26S proteasome, endopeptidase activity
Where:
  p-AXIN:CK1alpha:GSK3B:phospho-APC (20 aa repeat region):PP2A:AMER1 complex = complex of CSNK1A1 (kin-19), PP2A, Ghost homologue of AMER1, Homologues of GSK3B, phospho-apr-1, phospho-pry-1 {O-phospho-L-threonine at 481, O-phospho-L-serine at 486, O-phospho-L-serine at 493}
  26S proteasome = complex of 19S regulatory particle, 20S core particle
  19S regulatory particle = complex of 19S RP lid, 19S RP base
  19S RP lid = complex of 19S RP lid particle 2, rpn-12
  19S RP lid particle 2 = complex of 19S RP lid particle 3, 19S RP Lid Module 1
  19S RP lid particle 3 = complex of rpn-3, rpn-7, Ghost homologue of SEM1
  19S RP Lid Module 1 = complex of rpn-6.1, PSMD7:PSMD12:PSMD13:PSMD14
  PSMD7:PSMD12:PSMD13:PSMD14 = complex of rpn-8, rpn-5, rpn-9, PSMD14 (rpn-11)
  19S RP base = complex of rpn-13, rpn-2, PSMC4:PSMC5, PSMC2:PSMC1:PSMD2, PSMC3:PSMC6
  PSMC4:PSMC5 = complex of PSMC5 (rpt-6), PSMC4 (rpt-3)
  PSMC2:PSMC1:PSMD2 = complex of rpn-1, PSMC2:PSMC1
  PSMC2:PSMC1 = complex of PSMC1 (rpt-2), PSMC2 (rpt-1)
  PSMC3:PSMC6 = complex of PSMC3 (rpt-5), PSMC6 (rpt-4)
  20S core particle = complex of 2 20S CP inner ring, 2 20S CP outer ring
  20S CP inner ring = complex of pbs-3, pbs-7, pbs-2, pbs-5, pbs-4, pbs-1, Ghost homologue of PSMB1
  20S CP outer ring = complex of Ghost homologue of PSMA3, pas-1, pas-5, pas-3, pas-6, pas-2, pas-4
PMID: 17183061

6. AXIN is phosphorylated in the destruction complex
Inputs: 3 ATP + AXIN:GSK3:CK1alpha:ub-APC:PP2A:AMER1 complex
Outputs: 3 ADP + p-AXIN:GSK3:CK1alpha:ub-APC:PP2A:AMER1 complex
Takes place in: cytosol
Catalysed by: AXIN:GSK3:CK1alpha:ub-APC:PP2A:AMER1 complex, protein serine/threonine kinase activity (EC 2.7.11.-)
Where:
  AXIN:GSK3:CK1alpha:ub-APC:PP2A:AMER1 complex = complex of CSNK1A1 (kin-19), PP2A, Ghost homologue of AMER1, Homologues of GSK3B, pry-1, apr-1 {ubiquitinylated lysine}
PMID: 10421629, 10581160, 22101459, 23579495, 9482734, 23256519, 10196136, 17318175
Followed by: step 7

7. Association of beta-catenin with the destruction complex
Inputs: hmp-2 + p-AXIN:GSK3:CK1alpha:ub-APC:PP2A:AMER1 complex
Outputs: CTNNB1:p-AXIN:GSK3:CK1alpha:ub-APC:PP2A:AMER1 complex
Takes place in: cytosol
Where:
  CTNNB1:p-AXIN:GSK3:CK1alpha:ub-APC:PP2A:AMER1 complex = complex of hmp-2, p-AXIN:GSK3:CK1alpha:ub-APC:PP2A:AMER1 complex
PMID: 11707392, 16753179, 15327769, 15327768
Leads on, in another pathway, to: Phosphorylation of beta-catenin at Ser45 by CK1 alpha (in Beta-catenin phosphorylation cascade)

Participating genes (sub-pathways included) (49): C44H4.6, F52C6.3, apr-1, ctbp-1, cul-1, gsk-3, gskl-1, hmp-2, kin-19, let-92, paa-1, pas-1, pas-2, pas-3, pas-4, pas-5, pas-6, pbs-1, pbs-2, pbs-3, pbs-4, pbs-5, pbs-7, pop-1, pptr-1, pptr-2, pry-1, rbx-1, rpn-1, rpn-11, rpn-12, rpn-13, rpn-2, rpn-3, rpn-5, rpn-6.1, rpn-7, rpn-8, rpn-9, rpt-1, rpt-2, rpt-3, rpt-4, rpt-5, rpt-6, skr-1, ubq-1, ubq-2, unc-37